Organism: Alienimonas californiensis. Proteins placed by automatic annotation (unreviewed entries).

Sub-pathway: malonyl-CoA from acetyl-CoA
Step 1 of 1: biotin carboxylase (EC 6.3.4.14). Genes: accC (CA12_20860, A0A517P9E8)
  N(6)-biotinyl-L-lysyl-[protein] + hydrogencarbonate + ATP = N(6)-carboxybiotinyl-L-lysyl-[protein] + ADP + phosphate + H(+) [RHEA:13501]
Step 1 of 1: acetyl-CoA carboxytransferase (EC 2.1.3.15). Genes: accD (CA12_36380, A0A517PDQ4), accA (CA12_40150, A0A517PES4)
  N(6)-carboxybiotinyl-L-lysyl-[protein] + acetyl-CoA = N(6)-biotinyl-L-lysyl-[protein] + malonyl-CoA [RHEA:54728]

Pathway: malonyl-CoA biosynthesis (lipid metabolism) in Alienimonas californiensis.
